AGORA2 Rahnella aquatilis CIP 78 65 ATCC 33071: Ubiquinone and other terpenoid-quinone biosynthesis
Organism: Rahnella aquatilis CIP 78 65 ATCC 33071
22 reactions and 14 genes.

- 2-Octaprenyl-3-methyl-6-methoxy-1,4-benzoquinone + NADPH + O2 → H2O + NADP+ + 2-Octaprenyl-3-methyl-5-hydroxy-6-methoxy-1,4-benzoquinone in the cytosol. oxidoreductase (EC 1.14.13.-), encoded by RAHAQ2_RS15585. MetaNetX MNXR60025.
- S-Adenosyl-L-methionine + 2-Octaprenyl-3-methyl-5-hydroxy-6-methoxy-1,4-benzoquinone ⇌ S-Adenosyl-L-homocysteine + Ubiquinone-8 in the cytosol. 3-demethylubiquinone-9 3-o-methyltransferase (EC 2.1.1.64), encoded by RAHAQ2_RS06585. MetaNetX MNXR85363.
- chorismate → 4-hydroxybenzoate + Pyruvate in the cytosol. Chorismate pyruvate lyase (EC 4.1.3.40), encoded by RAHAQ2_RS20220. MetaNetX MNXR1161.
- 4-hydroxybenzoate + all-trans-Octaprenyl diphosphate → 3-Octaprenyl-4-hydroxybenzoate + Diphosphate in the cytosol. Hydroxybenzoate octaprenyltransferase (EC 2.5.1.39), encoded by RAHAQ2_RS20215. MetaNetX MNXR55621.
- 3-Octaprenyl-4-hydroxybenzoate + H+ → 2-Octaprenylphenol + CO2 in the cytosol. Octaprenyl-hydroxybenzoate decarboxylase (EC 4.1.1.-), encoded by RAHAQ2_RS20555 or RAHAQ2_RS06305. MetaNetX MNXR3978.
- 2-Octaprenylphenol + H+ + NADPH + O2 → 2-Octaprenyl-6-hydroxyphenol + H2O + NADP+ in the cytosol. R04987 (EC 1.14.13.-), encoded by RAHAQ2_RS20590. MetaNetX MNXR15867.
- 2-Octaprenyl-6-hydroxyphenol + S-Adenosyl-L-methionine → 2-Octaprenyl-6-methoxyphenol + S-Adenosyl-L-homocysteine + H+ in the cytosol. 2-octaprenyl-6-hydroxyphenol methylase (EC 2.1.1.222, 2.1.1.64), encoded by RAHAQ2_RS06585. MetaNetX MNXR3953.
- 2-Octaprenyl-6-methoxyphenol + O2 → 2-Octaprenyl-6-methoxy-1,4-benzoquinone + H2O in the cytosol. 2-octaprenyl-6-methoxyphenol hydroxylase (EC 1.14.13.-), encoded by RAHAQ2_RS17255. MetaNetX MNXR80794.
- 2-Octaprenyl-6-methoxyphenol + 2 ATP + 3 H2O + NAD+ → 2-Octaprenyl-6-methoxy-1,4-benzoquinol + 2 ADP + 3 H+ + NADH + 2 phosphate in the cytosol. 2-octaprenyl-6-methoxyphenol hydroxylase (anaerobic) (EC 1.14.13.-), no gene assigned.
- 2-Octaprenyl-6-methoxy-1,4-benzoquinol + S-Adenosyl-L-methionine → 2-Octaprenyl-3-methyl-6-methoxy- 1,4-benzoquinol + S-Adenosyl-L-homocysteine + H+ in the cytosol. 2-Octaprenyl-6-methoxy-benzoquinol methylase (EC 2.1.1.201), no gene assigned. MetaNetX MNXR69584.
- 2-Octaprenyl-3-methyl-6-methoxy- 1,4-benzoquinol + 2 ATP + 3 H2O + NAD+ → 2-Octaprenyl-3-methyl-5-hydroxy-6-methoxy-1,4-benzoquinol + 2 ADP + 3 H+ + NADH + 2 phosphate in the cytosol. 2-Octaprenyl-3-methyl-6-methoxy-1,4-benzoquinol hydroxylase (anaerobic) (EC 1.14.13.-), no gene assigned. MetaNetX MNXR69587.
- 2-Octaprenyl-3-methyl-5-hydroxy-6-methoxy-1,4-benzoquinol + S-Adenosyl-L-methionine → S-Adenosyl-L-homocysteine + H+ + Ubiquinol-8 in the cytosol. 3-Dimethylubiquinonol 3-methyltransferase (EC 2.1.1.64), no gene assigned. MetaNetX MNXR1632.
- 2-Octaprenylphenol + 2 ATP + 3 H2O + NAD+ → 2-Octaprenyl-6-hydroxyphenol + 2 ADP + 3 H+ + NADH + 2 phosphate in the cytosol. 2-Octaprenylphenol hydroxylase (anaerobic), no gene assigned. MetaNetX MNXR3981.
- chorismate ⇌ Isochorismate in the cytosol. isochorismate synthase (EC 5.4.99.6), encoded by RAHAQ2_RS06510 or RAHAQ2_RS06510. MetaNetX MNXR3070.
- 2-Oxoglutarate + H+ + Isochorismate → 2-Succinyl-5-enolpyruvyl-6-hydroxy-3-cyclohexene-1-carboxylate + CO2 in the cytosol. 2-succinyl-5-enolpyruvyl-6-hydroxy-3-cyclohexene-1-carboxylic-acid synthase (EC 2.2.1.9), encoded by RAHAQ2_RS06515. MetaNetX MNXR57284.
- 2-Succinyl-5-enolpyruvyl-6-hydroxy-3-cyclohexene-1-carboxylate → 2-Succinyl-6-hydroxy-2,4-cyclohexadiene-1-carboxylate + Pyruvate in the cytosol. 2-succinyl-6-hydroxy-2,4-cyclohexadiene-1-carboxylate synthase (EC 4.2.99.20), encoded by RAHAQ2_RS06520. MetaNetX MNXR57288.
- 2-Succinyl-6-hydroxy-2,4-cyclohexadiene-1-carboxylate → H2O + o-Succinylbenzoate in the cytosol. O-succinylbenzoate-CoA synthase (EC 4.2.1.-), encoded by RAHAQ2_RS06530. MetaNetX MNXR4945.
- ATP + CoA + o-Succinylbenzoate → AMP + Diphosphate + O-Succinylbenzoyl-CoA in the cytosol. o-succinylbenzoate-CoA ligase (EC 6.2.1.26), encoded by RAHAQ2_RS06535. MetaNetX MNXR4944.
- H+ + O-Succinylbenzoyl-CoA → 1,4-Dihydroxy-2-naphthoyl-CoA + H2O in the cytosol. 1,4-dihydroxy-2-naphthoyl-CoA synthase, encoded by RAHAQ2_RS06525.
- O-Succinylbenzoyl-CoA → CoA + 1,4-Dihydroxy-2-naphthoate in the cytosol. naphthoate synthase (EC 4.1.3.36), encoded by RAHAQ2_RS06525. MetaNetX MNXR3857.
- 1,4-Dihydroxy-2-naphthoate + H+ + all-trans-Octaprenyl diphosphate → 2-Demethylmenaquinol 8 + CO2 + Diphosphate in the cytosol. 1,4-dihydroxy-2-naphthoate octaprenyltransferase (EC 2.5.1.74), no gene assigned. MetaNetX MNXR55224.
- 2-Demethylmenaquinol 8 + S-Adenosyl-L-methionine → S-Adenosyl-L-homocysteine + H+ + Menaquinol 8 in the cytosol. S-adenosylmethione:2-demthylmenaquinole methyltransferase (menaquinone 8) (EC 2.1.1.163), no gene assigned. MetaNetX MNXR710.

Genes: RAHAQ2_RS15585, RAHAQ2_RS17255, RAHAQ2_RS20220, RAHAQ2_RS06525, RAHAQ2_RS06585, RAHAQ2_RS20215, RAHAQ2_RS06510, RAHAQ2_RS20590, RAHAQ2_RS20555, RAHAQ2_RS06305, RAHAQ2_RS06515, RAHAQ2_RS06520, RAHAQ2_RS06535, RAHAQ2_RS06530